Phenylalanine metabolism in Penicillium griseofulvum
Subsystem of Pgriseofulvum (Penicillium-GEMs), a genome-scale metabolic model of Penicillium griseofulvum. It holds 7 reactions and 10 genes.
The model file names no subsystems; reactions are grouped by the subsystem or pathway that their identifiers have in BiGG, VMH, KEGG or MetaCyc, so a group may be only a fragment of its pathway.

1. no name COUMARATE-REDUCTASE-RXN (COUMARATE-REDUCTASE-RXN)
   melilotate + NAD+ <=> 2-coumarate + H+ + NADH  (CCO-CYTOSOL)
   Genes: KXG49828.1

2. no name HIPPURATE-HYDROLASE-RXN (HIPPURATE-HYDROLASE-RXN)
   H2O + hippurate => glycine + benzoate  (CCO-CYTOSOL)
   Genes: KXG46501.1 or KXG48058.1 or KXG52280.1

3. no name RXN-12492 (RXN-12492)
   2-phenylacetamide + H2O <=> ammonium + phenylacetate  (CCO-CYTOSOL)
   Genes: KXG48220.1

4. no name RXN-12489 (RXN-12489)
   phenylacetate + oxygen + H+ + NADH => H2O + NAD+ + 2-hydroxyphenylacetate  (CCO-CYTOSOL)
   Genes: KXG51665.1 or KXG54546.1

5. no name RXN-17130 (RXN-17130)
   H2O + L-phenylalanine + oxygen => 2-oxo-3-phenylpropanoate + H+ + hydrogen peroxide + ammonia  (CCO-CYTOSOL)
   Genes: KXG45555.1

6. no name PHEAMINOTRANS-ENZRXN (PHEAMINOTRANS-RXN)
   2-oxo-3-phenylpropanoate + L-glutamate <=> 2-oxoglutarate + L-phenylalanine  (CCO-CYTOSOL)
   Genes: KXG53358.1

7. no name PHENYLALANINE-2-MONOOXYGENASE-RXN (PHENYLALANINE-2-MONOOXYGENASE-RXN)
   L-phenylalanine + oxygen => 2-phenylacetamide + H2O + CO2  (CCO-CYTOSOL)
   Genes: KXG48524.1